Sesquiterpenoid and triterpenoid biosynthesis - Planktothrix pseudagardhii
KEGG pathway ppsu00909
Organism: Planktothrix pseudagardhii (Prokaryotes > Bacteria > Cyanobacteriota > Planktothrix)
Projected from a reference pathway through KEGG orthologs, so not all of it need apply to this organism.
Class: Metabolism > Metabolism of terpenoids and polyketides

[Reactions]
trans,trans-Farnesyl diphosphate => Presqualene diphosphate. 2 trans,trans-Farnesyl diphosphate <=> Diphosphate + Presqualene diphosphate (R00702, EC 2.5.1.21). Catalysed by farnesyl-diphosphate farnesyltransferase: NO713_01753.
Presqualene diphosphate => Squalene. Presqualene diphosphate + NADPH + H+ <=> Diphosphate + Squalene + NADP+ (R02872, EC 2.5.1.21). Catalysed by farnesyl-diphosphate farnesyltransferase: NO713_01753.
Squalene <=> Diploptene (R07322, EC 5.4.99.17). Catalysed by squalene-hopene/tetraprenyl-beta-curcumene cyclase: DCD (NO713_00417).
Squalene => Diplopterol. Squalene + H2O <=> Diplopterol (R07323, EC 4.2.1.129). Catalysed by squalene-hopene/tetraprenyl-beta-curcumene cyclase: DCD.
